Glycine and Serine Metabolism in Brevibacterium linens SMQ 1335
Subsystem of EMBL GEMs Brevibacterium linens SMQ 1335, a genome-scale metabolic model of Brevibacterium linens SMQ 1335. It holds 10 reactions and 13 genes.
The model file names no subsystems; reactions are grouped by the subsystem or pathway that their identifiers have in BiGG, VMH, KEGG or MetaCyc, so a group may be only a fragment of its pathway.

1. D-serine dehydrogenase (DSERDHr)
   NADP+ + D-Serine <-> 2-Aminomalonate semialdehyde + H+ + NADPH  (cytosol)
   Genes: WP_069601059.1

2. L-serine dehydrogenase (LSERDHr), EC 1.1.1.276
   NADP+ + L-Serine <-> 2-Aminomalonate semialdehyde + H+ + NADPH  (cytosol)
   Genes: WP_069600065.1 or WP_069601059.1

3. Glycerate kinase (GLYCK2), EC 2.7.1.31
   ATP + (R)-Glycerate -> D-Glycerate 2-phosphate + ADP + H+  (cytosol)
   Genes: WP_069599591.1

4. Phosphoglycerate dehydrogenase (PGCD), EC 1.1.1.95
   3-Phospho-D-glycerate + NAD+ -> 3-Phosphohydroxypyruvate + H+ + NADH  (cytosol)
   Genes: WP_009882641.1 or WP_069599247.1 or WP_069600488.1

5. Phosphoserine transaminase (PSERT), EC 2.6.1.52
   3-Phosphohydroxypyruvate + L-Glutamate -> 2-Oxoglutarate + O-Phospho-L-serine  (cytosol)
   Genes: WP_009881901.1

6. Phosphoserine phosphatase (L-serine) (PSP_L), EC 3.1.3.3
   H2O + O-Phospho-L-serine -> Phosphate + L-Serine  (cytosol)
   Genes: WP_083248742.1

7. Glycine hydroxymethyltransferase, reversible (GHMT2r), EC 2.1.2.1
   L-Serine + 5,6,7,8-Tetrahydrofolate <-> Glycine + H2O + 5,10-Methylenetetrahydrofolate  (cytosol)
   Genes: WP_069599786.1

8. L-serine deaminase (SERD_L), EC 4.3.1.19
   L-Serine -> Ammonium + Pyruvate  (cytosol)
   Genes: WP_009883419.1 or WP_069599182.1

9. D-serine deaminase (SERD_D), EC 4.3.1.18
   D-Serine -> Ammonium + Pyruvate  (cytosol)
   Genes: WP_009883419.1 or WP_069601150.1

10. L-threonine dehydrogenase (THRD), EC 1.1.1.103
   NAD+ + L-Threonine -> L-2-Amino-3-oxobutanoate + H+ + NADH  (cytosol)
   Genes: WP_009882610.1

Genes: WP_069601059.1, WP_069599786.1, WP_069599591.1, WP_069600065.1, WP_009882641.1, WP_069599247.1, WP_069600488.1, WP_009881901.1, WP_083248742.1, WP_009883419.1, WP_069601150.1, WP_069599182.1, WP_009882610.1